Organism: Mesocricetus auratus. Proteins placed by automatic annotation (unreviewed entries).

Sub-pathway: CTP from UDP
Step 2 of 2: CTP synthase (glutamine hydrolyzing) (EC 6.3.4.2). Genes: Ctps1 (A0A1U7QYR0), Ctps2 (A0A1U8BXC8)
  UTP + L-glutamine + ATP + H2O = CTP + L-glutamate + ADP + phosphate + 2 H(+) [RHEA:26426]

Pathway: CTP biosynthesis via de novo pathway (pyrimidine metabolism) in Mesocricetus auratus.
